phaeogem Aureococcus anophagefferens: ethylene biosynthesis III (microbes)
Organism: Aureococcus anophagefferens
6 reactions and 7 genes.

1. NADH:Fe2+ oxidoreductase (FERRIC-CHELATE-REDUCTASE-RXN)
   2 a siderophore-bound Fe(III) + NADH → 2 a siderophore-bound Fe(II) + NAD+ + H+  (cytosol)
   Genes: (EGB08810) or (EGB02489)

2. RXN-14960
   a siderophore-bound Fe(II) + H+ → a siderophore + Fe2+  (cytosol)

3. Fenton reaction (RXN-12540)
   hydrogen peroxide + Fe2+ → hydroxyl radical + OH- + Fe3+  (cytosol)

4. RXN-12539
   4-(methylsulfanyl)-2-oxobutanoate + hydroxyl radical → ethene + methanethiol + 2 CO2  (cytosol)

5. RXN-12541
   2 dioxygen + 2 Fe2+ → 2 superoxide + 2 Fe3+  (cytosol)

6. Superoxide:superoxide oxidoreductase (SUPEROX-DISMUT-RXN)
   2 superoxide + 2 H+ → hydrogen peroxide + dioxygen  (cytosol)
   Genes: (EGB07713) or (EGB06929) or (EGB06993) or (EGB12002) or (EGB12904)

Genes: EGB08810, EGB02489, EGB07713, EGB06929, EGB06993, EGB12002, EGB12904